LPS core biosynthesis in Candidatus Liberibacter africanus PTSAPSY

Class: Bacterial outer membrane biogenesis. Proteins placed by automatic annotation (unreviewed entries).

Member: lipid IVA 3-deoxy-D-manno-octulosonic acid transferase (EC 2.4.99.12). Genes: G293_01615 (A0A0G3I414)
  lipid IVA (E. coli) + CMP-3-deoxy-beta-D-manno-octulosonate = alpha-Kdo-(2->6)-lipid IVA (E. coli) + CMP + H(+) [RHEA:28066]
